A KEGG organism pathway
Organism: Colossoma macropomum (tambaqui) (Eukaryotes > Animals > Fishes > Characiformes)
The steps and any description are KEGG's general ones. This genome's genes are matched to them by orthology.

## Reaction sequence 1
Step 1: Pyruvate + Thiamin diphosphate => 2-(alpha-Hydroxyethyl)thiamine diphosphate. Pyruvate + Thiamin diphosphate <=> 2-(alpha-Hydroxyethyl)thiamine diphosphate + CO2 (R00014, EC 1.2.4.1). Catalysed by pyruvate dehydrogenase E1 component subunit alpha: pdha1b (118799028), pdha1a (118814924); pyruvate dehydrogenase E1 component subunit beta: pdhb (118799700).
Step 2: 2-(alpha-Hydroxyethyl)thiamine diphosphate + Enzyme N6-(lipoyl)lysine <=> [Dihydrolipoyllysine-residue acetyltransferase] S-acetyldihydrolipoyllysine + Thiamin diphosphate (R03270, EC 1.2.4.1). Catalysed by pyruvate dehydrogenase E1 component subunit alpha: pdha1b, pdha1a; pyruvate dehydrogenase E1 component subunit beta: pdhb.
Step 3: [Dihydrolipoyllysine-residue acetyltransferase] S-acetyldihydrolipoyllysine <=> Acetyl-CoA + Enzyme N6-(dihydrolipoyl)lysine. Acetyl-CoA + Enzyme N6-(dihydrolipoyl)lysine <=> CoA + [Dihydrolipoyllysine-residue acetyltransferase] S-acetyldihydrolipoyllysine (R02569, EC 2.3.1.12). Catalysed by pyruvate dehydrogenase E2 component (dihydrolipoyllysine-residue acetyltransferase): dlat (118819965).
- Alternative to steps 1-3: Pyruvate => Acetyl-CoA. Pyruvate + CoA + NAD+ <=> Acetyl-CoA + CO2 + NADH + H+ (R00209, EC 1.2.1.104). Catalysed by pyruvate dehydrogenase E1 component subunit alpha: pdha1b, pdha1a; pyruvate dehydrogenase E1 component subunit beta: pdhb; dihydrolipoyl dehydrogenase: dldh (118811721); pyruvate dehydrogenase E2 component (dihydrolipoyllysine-residue acetyltransferase): dlat.
Step 4: Enzyme N6-(dihydrolipoyl)lysine <=> Enzyme N6-(lipoyl)lysine. Enzyme N6-(dihydrolipoyl)lysine + NAD+ <=> Enzyme N6-(lipoyl)lysine + NADH + H+ (R07618, EC 1.8.1.4). Catalysed by dihydrolipoyl dehydrogenase: dldh.

## Further reactions
- (S)-Malate <=> Pyruvate + CO2. (S)-Malate + NADP+ <=> Pyruvate + CO2 + NADPH + H+ (R00216, EC 1.1.1.40). Catalysed by malate dehydrogenase (oxaloacetate-decarboxylating)(NADP+): me1 (118796726), me3 (118815786).
- Oxaloacetate <=> (S)-Malate. (S)-Malate + NAD+ <=> Oxaloacetate + NADH + H+ (R00342, EC 1.1.1.37). Catalysed by malate dehydrogenase: mdh1aa (118797789), mdh1ab (118823412); malate dehydrogenase: mdh2 (118824600).
- Phosphoenolpyruvate => Pyruvate. ATP + Pyruvate <=> ADP + Phosphoenolpyruvate (R00200, EC 2.7.1.40). Catalysed by pyruvate kinase: pkmb (118811751), 118817805, pklr (118820771).
- Acetyl phosphate => Acetate. Acetyl phosphate + H2O <=> Acetate + Orthophosphate (R00317, EC 3.6.1.7). Catalysed by acylphosphatase: 118816775, acyp2 (118819007), acyp1 (118823350).
- Acetate <=> Acetyl adenylate. ATP + Acetate <=> Diphosphate + Acetyl adenylate (R00316, EC 6.2.1.1). Catalysed by acetyl-CoA synthetase: acss2l (118797442), acss2 (118822044), acss1 (118823790).
- Acetyl adenylate <=> Acetyl-CoA. Acetyl adenylate + CoA <=> AMP + Acetyl-CoA (R00236, EC 6.2.1.1). Catalysed by acetyl-CoA synthetase: acss2l, acss2, acss1.
- Acetyl-CoA => Acetoacetyl-CoA. 2 Acetyl-CoA <=> CoA + Acetoacetyl-CoA (R00238, EC 2.3.1.9). Catalysed by acetyl-CoA C-acetyltransferase: acat2 (118815613), acat1 (118824562).
- (S)-Malate <=> Pyruvate. (S)-Malate + NAD+ <=> Pyruvate + CO2 + NADH + H+ (R00214, EC 1.1.1.38). Catalysed by malate dehydrogenase (oxaloacetate-decarboxylating): me2 (118827029).
- Pyruvate => Oxaloacetate. ATP + Pyruvate + HCO3- <=> ADP + Orthophosphate + Oxaloacetate (R00344, EC 6.4.1.1). Catalysed by pyruvate carboxylase: pcxa (118819850), pcxb (118826304).
- Acetyl-CoA => Malonyl-CoA. ATP + Acetyl-CoA + HCO3- <=> ADP + Orthophosphate + Malonyl-CoA (R00742, EC 6.4.1.2). Catalysed by acetyl-CoA carboxylase / biotin carboxylase 2: acacb (118827132); acetyl-CoA carboxylase / biotin carboxylase 1: acaca (118814658).
- (R)-Lactate => Pyruvate. (R)-Lactate + 2 Ferricytochrome c <=> Pyruvate + 2 Ferrocytochrome c + 2 H+ (R00197, EC 1.1.2.4). Catalysed by D-lactate dehydrogenase (cytochrome): ldhd (118806590).
- Phosphoenolpyruvate => Pyruvate. Nucleoside triphosphate + Pyruvate <=> NDP + Phosphoenolpyruvate (R02320, EC 2.7.1.40). Catalysed by pyruvate kinase: pkmb, 118817805, pklr.
- Oxaloacetate <=> Phosphoenolpyruvate. GTP + Oxaloacetate <=> GDP + Phosphoenolpyruvate + CO2 (R00431, EC 4.1.1.32). Catalysed by phosphoenolpyruvate carboxykinase (GTP): pck2 (118801245), pck1 (118808615).
- Oxaloacetate <=> Phosphoenolpyruvate. ITP + Oxaloacetate <=> IDP + Phosphoenolpyruvate + CO2 (R00726, EC 4.1.1.32). Catalysed by phosphoenolpyruvate carboxykinase (GTP): pck2, pck1.
- (S)-Malate <=> Fumarate. (S)-Malate <=> Fumarate + H2O (R01082, EC 4.2.1.2). Catalysed by fumarate hydratase, class II: fh (118809059).
- (S)-Lactate <=> Pyruvate. (S)-Lactate + NAD+ <=> Pyruvate + NADH + H+ (R00703, EC 1.1.1.27). Catalysed by L-lactate dehydrogenase: ldha (118811528), ldhbb (118811611), ldhba (118812621).
- Ethanol <=> Acetaldehyde. Ethanol + NADP+ <=> Acetaldehyde + NADPH + H+ (R00746, EC 1.1.1.2). Catalysed by alcohol dehydrogenase (NADP+): akr1a1b (118808165), akr1a1a (118827619).
- Acetaldehyde <=> Acetate. Acetaldehyde + NAD+ + H2O <=> Acetate + NADH + H+ (R00710, EC 1.2.1.3). Catalysed by aldehyde dehydrogenase (NAD+): aldh3a1 (118800928), aldh3a2a (118800943), aldh3a2b (118819672), aldh16a1 (118821123), 118826850; aldehyde dehydrogenase family 9 member A1: aldh9a1a.1 (118813734), aldh9a1b (118826290); aldehyde dehydrogenase family 7 member A1: aldh7a1 (118824520).
- Ethanol <=> Acetaldehyde. Ethanol + NAD+ <=> Acetaldehyde + NADH + H+ (R00754, EC 1.1.1.1). Catalysed by S-(hydroxymethyl)glutathione dehydrogenase / alcohol dehydrogenase: adh5 (118807277), 118807289, 118807291, 118810276.
- (R)-S-Lactoylglutathione => (R)-Lactate. (R)-S-Lactoylglutathione + H2O <=> Glutathione + (R)-Lactate (R01736, EC 3.1.2.6). Catalysed by hydroxyacylglutathione hydrolase: 118821168.
- (R)-Lactaldehyde <=> Methylglyoxal. (R)-Lactaldehyde + NAD+ <=> Methylglyoxal + NADH + H+ (R02527, EC 1.1.1.79). Catalysed by glyoxylate/hydroxypyruvate reductase: grhpra (118807281), grhprb (118816499).
- (R)-S-Lactoylglutathione <=> Methylglyoxal. (R)-S-Lactoylglutathione <=> Glutathione + Methylglyoxal (R02530, EC 4.4.1.5). Catalysed by lactoylglutathione lyase: 118801869, glo1 (118810922).

## Compounds on the reference map, across all species
Pyruvate; Acetyl-CoA; Acetate; Oxaloacetate; Succinate; Formate; Thiamin diphosphate; Phosphoenolpyruvate; Malonyl-CoA; Acetaldehyde; Fumarate; (S)-Malate; (S)-Lactate; Acetyl phosphate; (R)-Lactate; Acetoacetyl-CoA; (S)-Lactaldehyde; Ethanol; Methylglyoxal; (R)-Lactaldehyde; (R)-2-Hydroxybutane-1,2,4-tricarboxylate; (R)-2-Ethylmalate; alpha-Isopropylmalate; Acetylenedicarboxylate; (R)-S-Lactoylglutathione; 2-Hydroxyethylenedicarboxylate; 2-(alpha-Hydroxyethyl)thiamine diphosphate; Acetyl adenylate; 2-Propylmalate; Enzyme N6-(lipoyl)lysine; Enzyme N6-(dihydrolipoyl)lysine; [Dihydrolipoyllysine-residue acetyltransferase] S-acetyldihydrolipoyllysine

Name of this pathway: Pyruvate metabolism - Colossoma macropomum (tambaqui)
KEGG pathway cmao00620
Class: Metabolism > Carbohydrate metabolism

## Modules complete in this genome
- Pyruvate oxidation, pyruvate => acetyl-CoA (M00307)

## Related pathways
- Glycolysis / Gluconeogenesis; Citrate cycle (TCA cycle); Fatty acid biosynthesis; Alanine, aspartate and glutamate metabolism; Glycine, serine and threonine metabolism; Valine, leucine and isoleucine biosynthesis; Glyoxylate and dicarboxylate metabolism; Propanoate metabolism; Butanoate metabolism; Nicotinate and nicotinamide metabolism
